Complex: Predicted complex KLHL13-KLHL28-KLHL9-USP25
Organism: Homo sapiens
Complex Portal accession: CPX-17299

Components:
KLHL28 (Kelch-like protein 28, UniProt Q9NXS3)
KLHL9 (Kelch-like protein 9, UniProt Q9P2J3)
KLHL13 (Kelch-like protein 13, UniProt Q9P2N7)
USP25 (Ubiquitin carboxyl-terminal hydrolase 25, UniProt Q9UHP3)

hu.MAP: huMAP3_07744.1
Evidence: machine learning method evidence used in automatic assertion (ECO:0008004)